Organism: Auraticoccus monumenti. Proteins placed by automatic annotation (unreviewed entries).

Other members. Genes: pafA (SAMN04489747_3377, A0A1G7CTX5)

Pathway: protein pupylation (protein modification) in Auraticoccus monumenti.
